FMN biosynthesis in Streptomyces bingchenggensis BCW-1

Class: Cofactor biosynthesis. Proteins placed by automatic annotation (unreviewed entries).

Sub-pathway: FMN from riboflavin (ATP route)
Step 1 of 1: riboflavin kinase (EC 2.7.1.26); FAD synthase (EC 2.7.7.2). Genes: ribF (SBI_03397, D7CAG1)
  riboflavin + ATP = FMN + ADP + H(+) [RHEA:14357]
  FMN + ATP + H(+) = FAD + diphosphate [RHEA:17237]
